# Ubiquinone and other terpenoid-quinone biosynthesis - Pochonia chlamydosporia
KEGG pathway pchm00130
Organism: Pochonia chlamydosporia (Eukaryotes > Fungi > Ascomycetes > Sordariomycetes)
Genes are placed on KEGG's reference pathway by orthology. The organism may not use every step.
Only part of this genome's gene assignments is listed here.
Class: Metabolism > Metabolism of cofactors and vitamins

Ubiquinone biosynthesis, eukaryotes, 4-hydroxybenzoate + polyprenyl-PP => ubiquinone (module M00128, partly present)
(1) 4-Hydroxybenzoate + all-trans-Polyprenyl diphosphate => 4-Hydroxy-3-polyprenylbenzoate. Reaction R05000.
(2) 4-Hydroxy-3-polyprenylbenzoate => 3,4-Dihydroxy-5-polyprenylbenzoate. 4-Hydroxy-3-polyprenylbenzoate + 2 Reduced [2Fe-2S] ferredoxin + Oxygen + 2 H+ <=> 3,4-Dihydroxy-5-polyprenylbenzoate + 2 Oxidized [2Fe-2S] ferredoxin + H2O (R08770, EC 1.14.15.45). Catalysed by 4-hydroxy-3-polyprenylbenzoate 5-hydroxylase / 2-methoxy-6-polyprenylphenol 4-hydroxylase: VFPPC_00277.
(3) 3,4-Dihydroxy-5-polyprenylbenzoate => 3-Methoxy-4-hydroxy-5-polyprenylbenzoate. 3,4-Dihydroxy-5-polyprenylbenzoate + S-Adenosyl-L-methionine <=> 3-Methoxy-4-hydroxy-5-polyprenylbenzoate + S-Adenosyl-L-homocysteine (R08771, EC 2.1.1.114). Catalysed by polyprenyldihydroxybenzoate methyltransferase / 3-demethylubiquinol 3-O-methyltransferase: VFPPC_01412.
(4) 3-Methoxy-4-hydroxy-5-polyprenylbenzoate => 2-Polyprenyl-6-methoxyphenol. 3-Methoxy-4-hydroxy-5-polyprenylbenzoate <=> 2-Polyprenyl-6-methoxyphenol + CO2 (R08772, EC 4.1.1.130). Catalysed by 4-hydroxy-3-methoxy-5-polyprenylbenzoate decarboxylase: VFPPC_13720.
(5) 2-Polyprenyl-6-methoxyphenol => 2-Methoxy-6-all-trans-polyprenyl-1,4-benzoquinol. 2-Polyprenyl-6-methoxyphenol + 2 Reduced [2Fe-2S] ferredoxin + Oxygen + 2 H+ <=> 2-Methoxy-6-all-trans-polyprenyl-1,4-benzoquinol + 2 Oxidized [2Fe-2S] ferredoxin + H2O (R13426, EC 1.14.15.46). Catalysed by 4-hydroxy-3-polyprenylbenzoate 5-hydroxylase / 2-methoxy-6-polyprenylphenol 4-hydroxylase: VFPPC_00277.
(6) 2-Methoxy-6-all-trans-polyprenyl-1,4-benzoquinol => 5-Methoxy-2-methyl-3-(all-trans-polyprenyl)benzene-1,4-diol. S-Adenosyl-L-methionine + 2-Methoxy-6-all-trans-polyprenyl-1,4-benzoquinol <=> S-Adenosyl-L-homocysteine + 5-Methoxy-2-methyl-3-(all-trans-polyprenyl)benzene-1,4-diol (R09737, EC 2.1.1.201). Catalysed by 2-methoxy-6-polyprenyl-1,4-benzoquinol methylase: VFPPC_13141.
(7) 5-Methoxy-2-methyl-3-(all-trans-polyprenyl)benzene-1,4-diol <=> 2-Polyprenyl-3-methyl-6-methoxy-1,4-benzoquinone. Reaction R13456.
(8) 2-Polyprenyl-3-methyl-6-methoxy-1,4-benzoquinone => 2-Polyprenyl-3-methyl-5-hydroxy-6-methoxy-1,4-benzoquinone. 2-Polyprenyl-3-methyl-6-methoxy-1,4-benzoquinone + NADH + Oxygen <=> 2-Polyprenyl-3-methyl-5-hydroxy-6-methoxy-1,4-benzoquinone + NAD+ + H2O (R13408, EC 1.14.13.253). Catalysed by 3-demethoxyubiquinone 3-hydroxylase (NADH): VFPPC_13403.
(9) 2-Polyprenyl-3-methyl-5-hydroxy-6-methoxy-1,4-benzoquinone <=> Ubiquinone. 2-Polyprenyl-3-methyl-5-hydroxy-6-methoxy-1,4-benzoquinone + S-Adenosyl-L-methionine <=> Ubiquinone + S-Adenosyl-L-homocysteine (R08781, EC 2.1.1.64). Catalysed by polyprenyldihydroxybenzoate methyltransferase / 3-demethylubiquinol 3-O-methyltransferase: VFPPC_01412.

Further reactions
* Phylloquinone => Phylloquinol. Phylloquinone + NADH + H+ <=> Phylloquinol + NAD+ (R03816, EC 1.6.5.2). Catalysed by NAD(P)H dehydrogenase (quinone): VFPPC_01129.
* Menaquinone => Menaquinol. Menaquinone + H+ + NADH <=> Menaquinol + NAD+ (R02964, EC 1.6.5.2). Catalysed by NAD(P)H dehydrogenase (quinone): VFPPC_01129.
* L-Tyrosine => 3-(4-Hydroxyphenyl)pyruvate. L-Tyrosine + 2-Oxoglutarate <=> 3-(4-Hydroxyphenyl)pyruvate + L-Glutamate (R00734, EC 2.6.1.5, 2.6.1.57). Catalysed by aromatic amino acid aminotransferase I / 2-aminoadipate transaminase: VFPPC_16183.
* 3-(4-Hydroxyphenyl)pyruvate => Homogentisate. 3-(4-Hydroxyphenyl)pyruvate + Oxygen <=> Homogentisate + CO2 (R02521, EC 1.13.11.27). Catalysed by 4-hydroxyphenylpyruvate dioxygenase: VFPPC_15259.
* 4-Coumarate => p-Coumaroyl-CoA. ATP + 4-Coumarate + CoA <=> AMP + Diphosphate + p-Coumaroyl-CoA (R01616, EC 6.2.1.12). Catalysed by 4-coumarate--CoA ligase: VFPPC_09770.
* 2-Hexaprenyl-3-methyl-5-hydroxy-6-methoxy-1,4-benzoquinone => Ubiquinone. 2-Hexaprenyl-3-methyl-5-hydroxy-6-methoxy-1,4-benzoquinone + S-Adenosyl-L-methionine <=> Ubiquinone-6 + S-Adenosyl-L-homocysteine (R02175, EC 2.1.1.64). Catalysed by polyprenyldihydroxybenzoate methyltransferase / 3-demethylubiquinol 3-O-methyltransferase: VFPPC_01412.
* S-Adenosyl-L-methionine + 3-Demethylubiquinone-9 <=> S-Adenosyl-L-homocysteine + Ubiquinone-9 (R07235, EC 2.1.1.64). Catalysed by polyprenyldihydroxybenzoate methyltransferase / 3-demethylubiquinol 3-O-methyltransferase: VFPPC_01412.
* 2-Polyprenyl-6-methoxyphenol + Oxygen <=> 2-Polyprenyl-6-methoxy-1,4-benzoquinone + H2O (R08773, EC 1.14.13.-). Catalysed by 4-hydroxy-3-polyprenylbenzoate 5-hydroxylase / 2-methoxy-6-polyprenylphenol 4-hydroxylase: VFPPC_00277.
* 2-Polyprenyl-6-methoxy-1,4-benzoquinone + S-Adenosyl-L-methionine <=> 2-Polyprenyl-3-methyl-6-methoxy-1,4-benzoquinone + S-Adenosyl-L-homocysteine (R08774). Catalysed by 2-methoxy-6-polyprenyl-1,4-benzoquinol methylase: VFPPC_13141.
